Siroheme biosynthesis in Halomonas stenophila

Class: Porphyrin-containing compound metabolism. Proteins placed by automatic annotation (unreviewed entries).

Other members. Genes: FHR97_000455 (A0A7W5ESP8), FHR97_001758 (A0A7W5HKV6)
